Pathway: Valine, leucine and isoleucine biosynthesis - Paraglaciecola psychrophila
KEGG pathway gps00290
Organism: Paraglaciecola psychrophila (Prokaryotes > Bacteria > other Gammaproteobacteria > Paraglaciecola)
The steps and any description are KEGG's general ones. This genome's genes are matched to them by orthology.
Class: Metabolism > Amino acid metabolism

## Valine/isoleucine biosynthesis, pyruvate => valine / 2-oxobutanoate => isoleucine (module M00019, complete in this genome)
1) Pyruvate => (S)-2-Acetolactate. (S)-2-Acetolactate + CO2 <=> 2 Pyruvate (R00226, EC 2.2.1.6). Catalysed by acetolactate synthase I/II/III large subunit: C427_4475, C427_4947; acetolactate synthase I/III small subunit: C427_4474.
2) (S)-2-Acetolactate <=> 3-Hydroxy-3-methyl-2-oxobutanoic acid (R05071, EC 1.1.1.86). Catalysed by ketol-acid reductoisomerase: C427_0044.
3) 3-Hydroxy-3-methyl-2-oxobutanoic acid <=> (R)-2,3-Dihydroxy-3-methylbutanoate. (R)-2,3-Dihydroxy-3-methylbutanoate + NADP+ <=> 3-Hydroxy-3-methyl-2-oxobutanoic acid + NADPH + H+ (R04440, EC 1.1.1.86). Catalysed by ketol-acid reductoisomerase: C427_0044.
Alternative to steps 2-3: (S)-2-Acetolactate => (R)-2,3-Dihydroxy-3-methylbutanoate. (R)-2,3-Dihydroxy-3-methylbutanoate + NADP+ <=> (S)-2-Acetolactate + NADPH + H+ (R04439, EC 1.1.1.86). Catalysed by ketol-acid reductoisomerase: C427_0044.
4) (R)-2,3-Dihydroxy-3-methylbutanoate => 3-Methyl-2-oxobutanoic acid. (R)-2,3-Dihydroxy-3-methylbutanoate <=> 3-Methyl-2-oxobutanoic acid + H2O (R04441, EC 4.2.1.9). Catalysed by dihydroxy-acid dehydratase: C427_1785.
5) 3-Methyl-2-oxobutanoic acid => L-Valine. L-Valine + 2-Oxoglutarate <=> 3-Methyl-2-oxobutanoic acid + L-Glutamate (R01214, EC 2.6.1.42). Catalysed by branched-chain amino acid aminotransferase: C427_3917.
6) New starting compound: 2-Oxobutanoate => (S)-2-Aceto-2-hydroxybutanoate. Pyruvate + 2-Oxobutanoate <=> (S)-2-Aceto-2-hydroxybutanoate + CO2 (R08648, EC 2.2.1.6). Catalysed by acetolactate synthase I/II/III large subunit: C427_4475, C427_4947; acetolactate synthase I/III small subunit: C427_4474.
7) (S)-2-Aceto-2-hydroxybutanoate <=> (R)-3-Hydroxy-3-methyl-2-oxopentanoate (R05069, EC 1.1.1.86). Catalysed by ketol-acid reductoisomerase: C427_0044.
8) (R)-3-Hydroxy-3-methyl-2-oxopentanoate <=> (R)-2,3-Dihydroxy-3-methylpentanoate. (R)-2,3-Dihydroxy-3-methylpentanoate + NADP+ <=> (R)-3-Hydroxy-3-methyl-2-oxopentanoate + NADPH + H+ (R05068, EC 1.1.1.86). Catalysed by ketol-acid reductoisomerase: C427_0044.
9) (R)-2,3-Dihydroxy-3-methylpentanoate => (S)-3-Methyl-2-oxopentanoic acid. (R)-2,3-Dihydroxy-3-methylpentanoate <=> (S)-3-Methyl-2-oxopentanoic acid + H2O (R05070, EC 4.2.1.9). Catalysed by dihydroxy-acid dehydratase: C427_1785.
10) (S)-3-Methyl-2-oxopentanoic acid => L-Isoleucine. L-Isoleucine + 2-Oxoglutarate <=> (S)-3-Methyl-2-oxopentanoic acid + L-Glutamate (R02199, EC 2.6.1.42). Catalysed by branched-chain amino acid aminotransferase: C427_3917.

## Leucine biosynthesis, 2-oxoisovalerate => 2-oxoisocaproate (module M00432, complete in this genome)
1) 3-Methyl-2-oxobutanoic acid + Acetyl-CoA => alpha-Isopropylmalate. alpha-Isopropylmalate + CoA <=> Acetyl-CoA + 3-Methyl-2-oxobutanoic acid + H2O (R01213, EC 2.3.3.13). Catalysed by 2-isopropylmalate synthase: C427_1595.
2) alpha-Isopropylmalate <=> (2R,3S)-3-Isopropylmalate. alpha-Isopropylmalate <=> 2-Isopropylmaleate + H2O (R03968, EC 4.2.1.33). Catalysed by 3-isopropylmalate/(R)-2-methylmalate dehydratase large subunit: C427_1593; 3-isopropylmalate/(R)-2-methylmalate dehydratase small subunit: C427_1592. Then: (2R,3S)-3-Isopropylmalate <=> 2-Isopropylmaleate + H2O (R04001, EC 4.2.1.33). Catalysed by 3-isopropylmalate/(R)-2-methylmalate dehydratase large subunit: C427_1593; 3-isopropylmalate/(R)-2-methylmalate dehydratase small subunit: C427_1592.
3) (2R,3S)-3-Isopropylmalate => 4-Methyl-2-oxopentanoate. (2R,3S)-3-Isopropylmalate + NAD+ <=> (2S)-2-Isopropyl-3-oxosuccinate + NADH + H+ (R04426, EC 1.1.1.85). Catalysed by 3-isopropylmalate dehydrogenase: C427_1594. Then: 4-Methyl-2-oxopentanoate + CO2 <=> (2S)-2-Isopropyl-3-oxosuccinate (R01652). Non-enzymatic.

## Isoleucine biosynthesis, pyruvate => 2-oxobutanoate (module M00535, partly present)
1) Pyruvate => (R)-2-Methylmalate. Reaction R07399. No gene is listed for this step.
2) (R)-2-Methylmalate => 2-Methylmaleate. (R)-2-Methylmalate <=> 2-Methylmaleate + H2O (R03896, EC 4.2.1.35). Catalysed by 3-isopropylmalate/(R)-2-methylmalate dehydratase large subunit: C427_1593; 3-isopropylmalate/(R)-2-methylmalate dehydratase small subunit: C427_1592.
3) 2-Methylmaleate => D-erythro-3-Methylmalate. 2-Methylmaleate + H2O <=> D-erythro-3-Methylmalate (R03898, EC 4.2.1.35). Catalysed by 3-isopropylmalate/(R)-2-methylmalate dehydratase large subunit: C427_1593; 3-isopropylmalate/(R)-2-methylmalate dehydratase small subunit: C427_1592.
4) D-erythro-3-Methylmalate => 2-Oxobutanoate. 2-Oxobutanoate + CO2 + NADH + H+ <=> D-erythro-3-Methylmalate + NAD+ (R00994, EC 1.1.1.85). Catalysed by 3-isopropylmalate dehydrogenase: C427_1594.

## Further reactions
L-Threonine => 2-Oxobutanoate. L-Threonine <=> 2-Oxobutanoate + Ammonia (R00996, EC 4.3.1.19). Catalysed by threonine dehydratase: C427_0049, C427_0448.
3-Methyl-2-oxobutanoic acid <=> L-Valine. L-Valine + Pyruvate <=> 3-Methyl-2-oxobutanoic acid + L-Alanine (R01215, EC 2.6.1.66). Catalysed by alanine-synthesizing transaminase: C427_2819.
3-Methyl-2-oxobutanoic acid => L-Valine. L-Valine + H2O + NAD+ <=> 3-Methyl-2-oxobutanoic acid + Ammonia + NADH + H+ (R01434, EC 1.4.1.9). Catalysed by leucine dehydrogenase: C427_3613.
(S)-3-Methyl-2-oxopentanoic acid => L-Isoleucine. L-Isoleucine + NAD+ + H2O <=> (S)-3-Methyl-2-oxopentanoic acid + Ammonia + NADH + H+ (R02196, EC 1.4.1.9). Catalysed by leucine dehydrogenase: C427_3613.
L-Leucine <=> 4-Methyl-2-oxopentanoate. L-Leucine + H2O + NAD+ <=> 4-Methyl-2-oxopentanoate + Ammonia + NADH + H+ (R01088, EC 1.4.1.9). Catalysed by leucine dehydrogenase: C427_3613.
L-Leucine <=> 4-Methyl-2-oxopentanoate. L-Leucine + 2-Oxoglutarate <=> 4-Methyl-2-oxopentanoate + L-Glutamate (R01090, EC 2.6.1.42). Catalysed by branched-chain amino acid aminotransferase: C427_3917.

## Compounds on the reference map, across all species
Pyruvate; Acetyl-CoA; 2-Oxobutanoate; L-Leucine; 3-Methyl-2-oxobutanoic acid; L-Valine; L-Threonine; 4-Methyl-2-oxopentanoate; L-Isoleucine; (S)-3-Methyl-2-oxopentanoic acid; 2-Methylmaleate; alpha-Isopropylmalate; (R)-2-Methylmalate; 2-Isopropylmaleate; 3-Hydroxy-3-methyl-2-oxobutanoic acid; (2S)-2-Isopropyl-3-oxosuccinate; (R)-2,3-Dihydroxy-3-methylbutanoate; (2R,3S)-3-Isopropylmalate; (S)-2-Aceto-2-hydroxybutanoate; (R)-2,3-Dihydroxy-3-methylpentanoate; (S)-2-Acetolactate; D-erythro-3-Methylmalate; (R)-3-Hydroxy-3-methyl-2-oxopentanoate

## Modules complete in this genome
Valine/isoleucine biosynthesis, pyruvate => valine / 2-oxobutanoate => isoleucine (M00019)
Isoleucine biosynthesis, threonine => 2-oxobutanoate => isoleucine (M00570)
Leucine biosynthesis, 2-oxoisovalerate => 2-oxoisocaproate (M00432)

## Related pathways
Glycine, serine and threonine metabolism; Valine, leucine and isoleucine degradation; Pyruvate metabolism
